Organism: Mogibacterium diversum CCUG 47132, genome GCF_002998925.1 (Clostridia); 2 of 8 orthologous groups of one pathway present.

- Rpe, Ribulose-5-phosphate 3-epimerase (COG0036; EC 5.1.3.1): C5Q96_RS02870 (WP_106056930.1, 217 aa)
  D-ribulose 5-phosphate = D-xylulose 5-phosphate
- RpiB, Ribose 5-phosphate isomerase B (COG0698; EC 5.3.1.6): C5Q96_RS07315 (WP_106057725.1, 142 aa)
  aldehydo-D-ribose 5-phosphate = D-ribulose 5-phosphate
Not found in this genome: Zwf (COG0364), Pgl (COG0363), Gnd (COG0362), RpiA (COG0120), TktA (COG0021), TalB (COG0176)

Pathway or system: Pentose phosphate pathway.
